Purine nucleoside salvage in Protomyces lactucae-debilis

Class: Purine metabolism. Proteins placed by automatic annotation (unreviewed entries).

Member: purine-nucleoside phosphorylase (EC 2.4.2.1). Genes: BCR37DRAFT_376054 (A0A1Y2FS32)
  a purine D-ribonucleoside + phosphate = a purine nucleobase + alpha-D-ribose 1-phosphate [RHEA:19805]
